Organism: Glycine max
Source: MapMan bin assignment (PLAZA 5.0)

Genes assigned to this bin (5):
- LOC100798259 (serine/threonine-protein kinase AtPK2/AtPK19-like)
- LOC100800825 (serine/threonine-protein kinase AtPK2/AtPK19)
- LOC100803509 (serine/threonine-protein kinase AtPK2/AtPK19)
- S6K1A (S6 Kinase 1)
- S6K1B (S6 Kinase 1)

MapMan bin: Multi-process regulation > TOR (Target Of Rapamycin) signalling > TOR kinase substrates > TOR-dependent ribosomal protein S6 kinase (S6K)
Identifier: 27.10.2.1
Parent bin: Multi-process regulation > TOR (Target Of Rapamycin) signalling > TOR kinase substrates
